A KEGG organism pathway
Organism: Paenibacillus albicereus (Prokaryotes > Bacteria > Bacilli > Paenibacillus)
Genes are placed on KEGG's reference pathway by orthology. The organism may not use every step.

Reactions
- Acetoacetyl-CoA => Acetyl-CoA. 2 Acetyl-CoA <=> CoA + Acetoacetyl-CoA (R00238, EC 2.3.1.9). Catalysed by acetyl-CoA C-acetyltransferase: HGI30_00805.
- [Dihydrolipoyllysine-residue succinyltransferase] S-glutaryldihydrolipoyllysine => Glutaryl-CoA. Glutaryl-CoA + Enzyme N6-(dihydrolipoyl)lysine <=> CoA + [Dihydrolipoyllysine-residue succinyltransferase] S-glutaryldihydrolipoyllysine (R02571, EC 2.3.1.61). Catalysed by 2-oxoglutarate dehydrogenase E2 component (dihydrolipoamide succinyltransferase): odhB (HGI30_10630).
- Enzyme N6-(dihydrolipoyl)lysine => Enzyme N6-(lipoyl)lysine. Enzyme N6-(dihydrolipoyl)lysine + NAD+ <=> Enzyme N6-(lipoyl)lysine + NADH + H+ (R07618, EC 1.8.1.4). Catalysed by dihydrolipoyl dehydrogenase: lpdA (HGI30_09720), lpdA (HGI30_11100).
- D-Lysine <=> 6-Amino-2-oxohexanoate. D-Lysine + 2-Oxo acid <=> 6-Amino-2-oxohexanoate + D-Amino acid (R02851, EC 2.6.1.21). Catalysed by D-alanine transaminase: dat (HGI30_22105).

This pathway is Lysine degradation - Paenibacillus albicereus.
KEGG pathway palr00310
Class: Metabolism > Amino acid metabolism
